Gut microbiome atlas model msp_1728: One carbon pool by folate
Organism: unclassified Sutterellaceae (metagenomic species pangenome msp_1728)
13 reactions.
The model file names no subsystems; reactions are grouped by the subsystem or pathway that their identifiers have in BiGG, VMH, KEGG or MetaCyc, so a group may be only a fragment of its pathway.

reaction | equation | compartment | EC | gene rule | PMID
rxn00684: 5,6,7,8-Tetrahydrofolate:NAD+ oxidoreductase | NADH + H+ + Dihydrofolate -> NAD + Tetrahydrofolate | cytosol | 1.5.1.3 | - | -
rxn00690: Formate:tetrahydrofolate ligase (ADP-forming) | ATP + Formate + Tetrahydrofolate -> ADP + Phosphate + 10-Formyltetrahydrofolate | cytosol | 3.5.4.9, 6.3.4.3 | - | -
rxn01211: 5,10-Methenyltetrahydrofolate 5-hydrolase(decyclizing) | H2O + 5-10-Methenyltetrahydrofolate <-> H+ + 10-Formyltetrahydrofolate | cytosol | 3.5.4.9, 6.3.4.3 | - | -
rxn06538: 10-Formyltetrahydrofolate:L-methionyl-tRNA N-formyltransferase | 10-Formyltetrahydrofolate + L-Methionyl-tRNA -> H+ + Tetrahydrofolate + N-Formylmethionyl-tRNA | cytosol | 2.1.2.9 | - | -
rxn12649: dihydrofolate reductase | 2 NADP + Tetrahydrofolate -> 2 NADPH + 2 H+ + Folate | cytosol | 1.5.1.3 | - | -
rxn14120: 5,6,7,8-Tetrahydrofolate:NAD+ oxidoreductase | 2 NAD + Tetrahydrofolate <-> 2 NADH + 2 H+ + Folate | cytosol | 1.5.1.3 | - | -
rxn00686: 5,6,7,8-Tetrahydrofolate:NADP+ oxidoreductase | NADPH + H+ + Dihydrofolate -> NADP + Tetrahydrofolate | cytosol | 1.5.1.3 | - | -
rxn00907: 5,10-methylenetetrahydrofolate:NADP+ oxidoreductase | NADP + 5-10-Methylenetetrahydrofolate <-> NADPH + 5-10-Methenyltetrahydrofolate | cytosol | 1.5.1.5 | - | -
rxn03005 | H2O + 5-10-Methenyltetrahydrofolate + GAR -> 2 H+ + Tetrahydrofolate + N-Formyl-GAR | cytosol | 2.1.2.2 | - | -
rxn01601: Dihydrofolate:NAD+ oxidoreductase | NAD + Dihydrofolate -> NADH + H+ + Folate | cytosol | 1.5.1.3 | - | -
rxn01602: Dihydrofolate:NADP+ oxidoreductase | NADP + Dihydrofolate -> NADPH + H+ + Folate | cytosol | 1.5.1.3 | - | -
rxn01653: 5-Formyltetrahydrofolate cyclo-ligase (ADP-forming) | ATP + 5-Formyltetrahydrofolate -> ADP + Phosphate + 5-10-Methenyltetrahydrofolate | cytosol | 6.3.3.2 | - | -
rxn04954: 5-methyltetrahydrofolate:NAD+ oxidoreductase | NADH + H+ + 5-10-Methylenetetrahydrofolate -> NAD + 5-Methyltetrahydrofolate | cytosol | 1.5.1.20 | - | -